Glycolysis / Gluconeogenesis in Pseudoalteromonas luteoviolacea S4054249
Subsystem of EMBL GEMs Pseudoalteromonas luteoviolacea S4054249, a genome-scale metabolic model of Pseudoalteromonas luteoviolacea S4054249. It holds 22 reactions and 27 genes.
The model file names no subsystems; reactions are grouped by the subsystem or pathway that their identifiers have in BiGG, VMH, KEGG or MetaCyc, so a group may be only a fragment of its pathway.

- D-Glycerate 2-phosphate <-> H2O + Phosphoenolpyruvate in the cytosol. Enolase (EC 4.2.1.11), encoded by WP_039608512.1.
- ADP + H+ + Phosphoenolpyruvate -> ATP + Pyruvate in the cytosol. Pyruvate kinase (EC 2.7.1.40), encoded by WP_046355526.1 or WP_046358593.1.
- Coenzyme A + Nicotinamide adenine dinucleotide + Pyruvate -> Acetyl-CoA + CO2 + Nicotinamide adenine dinucleotide - reduced in the cytosol. Pyruvate dehydrogenase (EC 2.3.1.12), encoded by WP_023400801.1 and WP_046357448.1 and WP_063881436.1.
- Coenzyme A + Pyruvate + 2 Oxidized ferredoxin -> Acetyl-CoA + CO2 + H+ + 2 Reduced ferredoxin in the cytosol. Pyruvate-ferredoxin oxidoreductase (EC 1.2.7.1, 1.2.7.11), no gene assigned.
- ATP + H2O + Pyruvate -> AMP + 2 H+ + Phosphoenolpyruvate + Phosphate in the cytosol. Phosphoenolpyruvate synthase (EC 2.7.9.2), encoded by WP_046358247.1.
- ATP + D-Glucose -> ADP + D-Glucose 6-phosphate + H+ in the cytosol. Hexokinase (D-glucose:ATP) (EC 2.7.1.2), encoded by WP_046356292.1 or WP_052961107.1.
- D-Glucose 6-phosphate <-> D-Fructose 6-phosphate in the cytosol. Glucose-6-phosphate isomerase (EC 5.3.1.9), encoded by WP_046353997.1.
- D-Fructose 6-phosphate <-> Dihydroxyacetone + Glyceraldehyde 3-phosphate in the cytosol. Fructose 6-phosphate aldolase (EC 4.1.2), no gene assigned.
- D-Fructose 1,6-bisphosphate <-> Dihydroxyacetone phosphate + Glyceraldehyde 3-phosphate in the cytosol. Fructose-bisphosphate aldolase (EC 4.1.2.13), encoded by WP_046354184.1.
- Dihydroxyacetone phosphate <-> Glyceraldehyde 3-phosphate in the cytosol. Triose-phosphate isomerase (EC 5.3.1.1), encoded by WP_046354799.1.
- Glyceraldehyde 3-phosphate + Nicotinamide adenine dinucleotide + Phosphate <-> 3-Phospho-D-glyceroyl phosphate + H+ + Nicotinamide adenine dinucleotide - reduced in the cytosol. Glyceraldehyde-3-phosphate dehydrogenase (EC 1.2.1.59), encoded by WP_039609764.1 or WP_046357783.1 or WP_046358607.1.
- 3-Phospho-D-glyceroyl phosphate + H+ + Nicotinamide adenine dinucleotide phosphate - reduced -> Glyceraldehyde 3-phosphate + Nicotinamide adenine dinucleotide phosphate + Phosphate in the cytosol. Glyceraldehyde-3-phosphate dehydrogenase (NAD(P)+) (phosphorylating) (EC 1.2.1.59), encoded by WP_046357783.1.
- 3-Phospho-D-glycerate + ATP <-> 3-Phospho-D-glyceroyl phosphate + ADP in the cytosol. Phosphoglycerate kinase (EC 2.7.2.3), encoded by WP_046354185.1.
- ATP + D-Fructose 6-phosphate -> ADP + D-Fructose 1,6-bisphosphate + H+ in the cytosol. Phosphofructokinase (EC 2.7.1.11), encoded by WP_046356627.1.
- D-Fructose 1,6-bisphosphate + H2O -> D-Fructose 6-phosphate + Phosphate in the cytosol. Fructose-bisphosphatase (EC 3.1.3.11), encoded by WP_046357431.1.
- GTP + Oxaloacetate -> CO2 + GDP + Phosphoenolpyruvate in the cytosol. PEPCK re (EC 4.1.1.32), encoded by WP_046358551.1.
- D-Glycerate 2-phosphate <-> 3-Phospho-D-glycerate in the cytosol. Phosphoglycerate mutase (EC 5.4.2.12), encoded by WP_046354442.1 or WP_046357022.1.
- Glycogen -> Branching glycogen in the cytosol. 1,4-alpha-glucan branching enzyme (glycogen -> bglycogen) (EC 2.4.1.18), encoded by WP_046358090.1.
- Branching glycogen -> Glycogen in the cytosol. Glycogen debranching enzyme (bglycogen -> glycogen) (EC 2.4.1.18), encoded by WP_052961144.1.
- Glycogen + Phosphate -> D-Glucose 1-phosphate in the cytosol. Glycogen phosphorylase, encoded by WP_046358090.1 or WP_046358092.1.
- ATP + D-Glucose 1-phosphate + H+ -> ADPglucose + Diphosphate in the cytosol. Glucose-1-phosphate adenylyltransferase (EC 2.7.7.27), encoded by WP_046358093.1.
- ADPglucose -> ADP + Glycogen + H+ in the cytosol. Glycogen synthase (ADPGlc) (EC 2.4.1.21), encoded by WP_046358094.1 or WP_080928331.1.

Genes: WP_039608512.1, WP_046354184.1, WP_046357431.1, WP_039609764.1, WP_046357783.1, WP_046358607.1, WP_046358090.1, WP_046358092.1, WP_046358094.1, WP_080928331.1, WP_052961144.1, WP_046358093.1, WP_046356292.1, WP_052961107.1, WP_023400801.1, WP_046357448.1, WP_063881436.1, WP_046358551.1, WP_046356627.1, WP_046353997.1, WP_046354185.1, WP_046354442.1, WP_046357022.1, WP_046358247.1, WP_046355526.1, WP_046358593.1, WP_046354799.1